L-phenylalanine biosynthesis in Streptomyces sioyaensis

Class: Amino-acid biosynthesis. Proteins placed by automatic annotation (unreviewed entries).

Sub-pathway: phenylpyruvate from prephenate
Step 1 of 1: prephenate dehydratase (EC 4.2.1.51). Genes: pheA (EST54_29325, A0A4Q1QTY7)
  prephenate + H(+) = 3-phenylpyruvate + CO2 + H2O [RHEA:21648]
